Organism: Klenkia brasiliensis. Proteins placed by automatic annotation (unreviewed entries).

Member: phosphoenolpyruvate guanylyltransferase (EC 2.7.7.105). Genes: fbiD (SAMN05660324_3476, A0A1G7WRL0)
  phosphoenolpyruvate + GTP + H(+) = enolpyruvoyl-2-diphospho-5'-guanosine + diphosphate [RHEA:30519]

Pathway: coenzyme F420 biosynthesis (cofactor biosynthesis) in Klenkia brasiliensis.
